DTTP biosynthesis in Laccaria amethystina LaAM-08-1

Class: Pyrimidine metabolism. Proteins placed by automatic annotation (unreviewed entries).

Member: thymidylate synthase (EC 2.1.1.45). Genes: K443DRAFT_133239 (A0A0C9XN47)
  dUMP + (6R)-5,10-methylene-5,6,7,8-tetrahydrofolate = 7,8-dihydrofolate + dTMP [RHEA:12104]
